Membrane Metabolism in Starkeya novella DSM 506
Subsystem of EMBL GEMs Starkeya novella DSM 506, a genome-scale metabolic model of Starkeya novella DSM 506. It holds 10 reactions and 1 gene.
The model file names no subsystems; reactions are grouped by the subsystem or pathway that their identifiers have in BiGG, VMH, KEGG or MetaCyc, so a group may be only a fragment of its pathway.

- 3 H+ + (S)-Methylmalonyl-CoA + 2 NADPH + Arachidic acid -> CO2 + CoA + H2O + 2 NADP+ + Methyl behenic acid in the cytosol. FASm220, encoded by WP_013166567.1.
- 3 H+ + (S)-Methylmalonyl-CoA + 2 NADPH + Methyl behenic acid -> CO2 + CoA + H2O + 2 NADP+ + Dimethyl lignoceric acid in the cytosol. FASm240, encoded by WP_013166567.1.
- 3 H+ + (S)-Methylmalonyl-CoA + 2 NADPH + Dimethyl lignoceric acid -> CO2 + CoA + H2O + 2 NADP+ + Tri-methyl hexacosanoate in the cytosol. FASm260, encoded by WP_013166567.1.
- 3 H+ + (S)-Methylmalonyl-CoA + 2 NADPH + Tri-methyl hexacosanoate -> CO2 + CoA + H2O + 2 NADP+ + Tetra-methyl octacosanoate in the cytosol. FASm280, encoded by WP_013166567.1.
- 2 H+ + 2 Tetra-methyl octacosanoate + Phthiocerol A -> 2 H2O + Phthiocerol dimycocerosate A (Mtb) in the cytosol. PDIMAS, no gene assigned.
- 5 L Glutamyl L alanine -> L-Alanine + 5-Oxoproline in the cytosol. GGLUCT2, no gene assigned.
- 14 H+ + 2 Malonyl-CoA + 2 (S)-Methylmalonyl-CoA + 10 NADPH + Eicosanoyl-ACP (n-C20:0) -> 2 CO2 + 4 CoA + 5 H2O + 10 NADP+ + Phthiocerol precursor bound ACP in the cytosol. PREPTHS, no gene assigned.
- H2O + Phthiocerol precursor bound ACP -> Acyl carrier protein + H+ + Phthiocerol precursor in the cytosol. PREPHACPH, no gene assigned.
- H+ + Phthiocerol precursor -> CO2 + Phthiodolone in the cytosol. PHTHDLS, no gene assigned.
- S-Adenosyl-L-methionine + NADPH + Phthiodolone -> S-Adenosyl-L-homocysteine + NADP+ + Phthiocerol A in the cytosol. PHTHS, no gene assigned.